Organism: Diaminobutyricimonas aerilata. Proteins placed by automatic annotation (unreviewed entries).

Sub-pathway: 7,8-dihydroneopterin triphosphate from GTP
Step 1 of 1: GTP cyclohydrolase I (EC 3.5.4.16). Genes: folE (CLV46_2998, A0A2M9CNE1)
  GTP + H2O = 7,8-dihydroneopterin 3'-triphosphate + formate + H(+) [RHEA:17473]

Pathway: 7,8-dihydroneopterin triphosphate biosynthesis (cofactor biosynthesis) in Diaminobutyricimonas aerilata.
